DNA replication in Metarhizium acridum CQMa 102

Class: Genetic information processing. Proteins placed by automatic annotation (unreviewed entries).

Member: ribonucleoside-diphosphate reductase (EC 1.17.4.1). Genes: MAC_05602 (E9E6V4)
  a 2'-deoxyribonucleoside 5'-diphosphate + [thioredoxin]-disulfide + H2O = a ribonucleoside 5'-diphosphate + [thioredoxin]-dithiol [RHEA:23252]
